Pathway: Cornified envelope formation - Folsomia candida
KEGG pathway fcd04382
Organism: Folsomia candida (Eukaryotes > Animals > other Arthropods > Springtails)
Projected from a reference pathway through KEGG orthologs, so not all of it need apply to this organism.
Class: Organismal Systems > Development and regeneration

## Genes
  lace (110844118): serine palmitoyltransferase 2-like [K00654; EC 2.3.1.50]
  110848287: serine palmitoyltransferase 2-like [K00654; EC 2.3.1.50]
  110848564: serine palmitoyltransferase 2-like [K00654; EC 2.3.1.50]
  110848660: serine palmitoyltransferase 2-like [K00654; EC 2.3.1.50]
  Spt-I (110858264): serine palmitoyltransferase 1-like [K00654; EC 2.3.1.50]
  110858456: serine palmitoyltransferase 2-like [K00654; EC 2.3.1.50]
  110863391: serine palmitoyltransferase 1-like [K00654; EC 2.3.1.50]
  GlcT (110861770): ceramide glucosyltransferase-like [K00720; EC 2.4.1.80]
  110843244: glucosylceramidase-like [K01201; EC 3.2.1.45]
  110844005: glucosylceramidase-like [K01201; EC 3.2.1.45]
  110846164: glucosylceramidase-like isoform X1 [K01201; EC 3.2.1.45]
  110846544: glucosylceramidase-like [K01201; EC 3.2.1.45]
  110855500: putative glucosylceramidase 4 [K01201; EC 3.2.1.45]
  110856987: glucosylceramidase-like [K01201; EC 3.2.1.45]
  110860119: glucosylceramidase-like [K01201; EC 3.2.1.45]
  110860416: glucosylceramidase-like [K01201; EC 3.2.1.45]
  110842575: furin-like protease 1, isoforms 1/1-X/2 isoform X1 [K01349; EC 3.4.21.75]
  110861229: furin-like protease 1 [K01349; EC 3.4.21.75]
  110846312: histidine ammonia-lyase-like [K01745; EC 4.3.1.3]
  Pp2A-29B (110842906): serine/threonine-protein phosphatase 2A 65 kDa regulatory subunit A alpha isoform-like [K03456]
  tws (110858036): protein phosphatase PP2A 55 kDa regulatory subunit-like isoform X1 [K04354]
  mts (110842354): serine/threonine-protein phosphatase 2A catalytic subunit beta isoform [K04382; EC 3.1.3.16]
  110851163: 3-ketodihydrosphingosine reductase-like isoform X1 [K04708; EC 1.1.1.102]
  110842073: annulin-like [K05619; EC 2.3.2.13]
  110852837: collagen alpha-1(IV) chain-like [K06237]
  Col4a1 (110862601): collagen alpha-2(IV) chain-like [K06237]
  LanA (110842377): laminin, alpha 3/5 [K06240]
  110849093: chymotrypsin B-like [K08664; EC 3.4.21.-]
  110845508: long-chain fatty acid transport protein 4-like [K08745; EC 6.2.1.-]
  110847145: long-chain fatty acid transport protein 4-like [K08745; EC 6.2.1.-]
  110847349: long-chain fatty acid transport protein 4-like [K08745; EC 6.2.1.-]
  110851843: long-chain fatty acid transport protein 4-like [K08745; EC 6.2.1.-]
  110862380: long-chain fatty acid transport protein 4-like [K08745; EC 6.2.1.-]
  110841943: elongation of very long chain fatty acids protein 1-like [K10249; EC 2.3.1.199]
  110851042: elongation of very long chain fatty acids protein 4-like [K10249; EC 2.3.1.199]
  shot (110844801): dystonin [K10382]
  110844032: loricrin [K10385]
  110842304: uncharacterized protein LOC110842304 isoform X1 [K11583]
  110853226: serine/threonine-protein phosphatase 2A regulatory subunit B'' subunit gamma-like [K11583]
  110861813: serine/threonine-protein phosphatase 2A regulatory subunit B'' subunit gamma-like [K11583]
  wdb (110842780): serine/threonine-protein phosphatase 2A 56 kDa regulatory subunit epsilon isoform-like isoform X1 [K11584]
  110853764: serine/threonine-protein phosphatase 2A 56 kDa regulatory subunit gamma isoform-like [K11584]
  wrd (110859427): serine/threonine-protein phosphatase 2A 56 kDa regulatory subunit gamma isoform-like [K11584]
  110845592: non-lysosomal glucosylceramidase-like [K17108; EC 3.2.1.45]
  Liprin-gamma (110846957): kazrin [K28344]
